A KEGG organism pathway
Organism: Candidatus Caldarchaeum subterraneum (Prokaryotes > Archaea > Nitrososphaerota > Caldarchaeum)
The steps and any description are KEGG's general ones. This genome's genes are matched to them by orthology.

[Reaction sequence 1 (genes listed for only part of it)]
1. L-Methionine => S-Adenosyl-L-methionine. Orthophosphate + Diphosphate + S-Adenosyl-L-methionine <=> ATP + L-Methionine + H2O (R00177, EC 2.5.1.6). Catalysed by S-adenosylmethionine synthetase: CSUB_C1216.
2. S-Adenosyl-L-methionine => S-Adenosyl-L-homocysteine. Reaction R04858. No gene is listed for this step.
3. S-Adenosyl-L-homocysteine => L-Homocysteine. S-Adenosyl-L-homocysteine + H2O <=> Adenosine + L-Homocysteine (R00192, EC 3.13.2.1). Catalysed by adenosylhomocysteinase: CSUB_C0504.
4. L-Serine + L-Homocysteine => L-Cystathionine. Reaction R01290. No gene is listed for this step.

[Further reactions]
- Tetrahydrofolate <=> 5,10-Methylenetetrahydrofolate. 5,10-Methylenetetrahydrofolate + Glycine + H2O <=> Tetrahydrofolate + L-Serine (R00945, EC 2.1.2.1). Catalysed by glycine hydroxymethyltransferase: CSUB_C1396, CSUB_C1628.
- Betaine aldehyde => Betaine. Betaine aldehyde + NAD+ + H2O <=> Betaine + NADH + 2 H+ (R02565, EC 1.2.1.8). Catalysed by betaine-aldehyde dehydrogenase: CSUB_C1159.
- Betaine aldehyde => Betaine. Betaine aldehyde + NADP+ + H2O <=> Betaine + NADPH + 2 H+ (R02566, EC 1.2.1.8). Catalysed by betaine-aldehyde dehydrogenase: CSUB_C1159.
- Tetrahydrofolate <=> 5,10-Methylenetetrahydrofolate. [Protein]-S8-aminomethyldihydrolipoyllysine + Tetrahydrofolate <=> Dihydrolipoylprotein + 5,10-Methylenetetrahydrofolate + Ammonia (R04125, EC 2.1.2.10). Catalysed by glycine cleavage system T protein (aminomethyltransferase): CSUB_C1428.
- 5,10-Methenyltetrahydrofolate => Folinic acid. Folinic acid <=> 5,10-Methenyltetrahydrofolate + H2O (R02300, EC 2.1.2.10). Catalysed by glycine cleavage system T protein (aminomethyltransferase): CSUB_C1428.
- Folinic acid => 5,10-Methenyltetrahydrofolate. ATP + Folinic acid + H+ <=> ADP + Orthophosphate + 5,10-Methenyltetrahydrofolate (R02301, EC 6.3.3.2). Catalysed by 5-formyltetrahydrofolate cyclo-ligase: CSUB_C1539.

[Other genes on the map]
- CSUB_C1426: glycine dehydrogenase subunit 1 [K00282; EC 1.4.4.2]
- CSUB_C1427: glycine dehydrogenase subunit 2 [K00283; EC 1.4.4.2]
- CSUB_C1589: dihydrolipoamide dehydrogenase [K00382; EC 1.8.1.4]
- CSUB_C0839: glycine cleavage system H protein [K02437]
- CSUB_C1435: conserved hypothetical protein [K02437]

This pathway is One carbon pool by folate - Candidatus Caldarchaeum subterraneum.
KEGG pathway csu00670
Class: Metabolism > Metabolism of cofactors and vitamins

[Modules complete in this genome]
- Glycine cleavage system (M00621)
